Nucleotide salvage pathway in Kallipyga gabonensis DSM 100575
Subsystem of AGORA2 Kallipyga gabonensis DSM 100575, a genome-scale metabolic model of Kallipyga gabonensis DSM 100575, version 2.01. It holds 4 reactions and 4 genes.
Reactions are grouped by the subsystem they have in other AGORA2 strains.

reaction | equation | compartment | EC | gene rule | PMID
Adenine Phosphoribosyltransferase | Adenine + 5-Phospho-alpha-D-ribose 1-diphosphate => AMP + Diphosphate | cytoplasm | 2.4.2.7, 2.4.2.8 | BN2373_RS05105 | -
Guanine Phosphoribosyltransferase | Guanine + 5-Phospho-alpha-D-ribose 1-diphosphate => GMP + Diphosphate | cytoplasm | 2.4.2.22, 2.4.2.7, 2.4.2.8 | BN2373_RS06125 | -
Hypoxanthine Phosphoribosyltransferase (Hypoxanthine) | Hypoxanthine + 5-Phospho-alpha-D-ribose 1-diphosphate => IMP + Diphosphate | cytoplasm | 2.4.2.8 | BN2373_RS06125 | -
uracil phosphoribosyltransferase | 5-Phospho-alpha-D-ribose 1-diphosphate + uracil => Diphosphate + UMP | cytoplasm | 2.4.2.9 | BN2373_RS05080 and BN2373_RS02775 | -